Galactose metabolism in Niveispirillum cyanobacteriorum

Class: Carbohydrate metabolism. Proteins placed by automatic annotation (unreviewed entries).

Member: UDP-glucose 4-epimerase (EC 5.1.3.2). Genes: galE (C0V82_14310, A0A2K9NFM2), galE (C0V82_26305, A0A2K9NNK3)
  UDP-alpha-D-glucose = UDP-alpha-D-galactose [RHEA:22168]
